L-methionine biosynthesis via de novo pathway in Solilutibacter oculi

Class: Amino-acid biosynthesis. Proteins placed by automatic annotation (unreviewed entries).

Sub-pathway: L-homoserine from L-aspartate
Step 2 of 3: aspartate-semialdehyde dehydrogenase (EC 1.2.1.11). Genes: asd (DCD74_03315, A0A344J486)
  L-aspartate 4-semialdehyde + phosphate + NADP(+) = 4-phospho-L-aspartate + NADPH + H(+) [RHEA:24284]
Step 3 of 3: homoserine dehydrogenase (EC 1.1.1.3). Genes: DCD74_00735 (A0A344J300)
  L-homoserine + NAD(+) = L-aspartate 4-semialdehyde + NADH + H(+) [RHEA:15757]
  L-homoserine + NADP(+) = L-aspartate 4-semialdehyde + NADPH + H(+) [RHEA:15761]

Sub-pathway: L-methionine from L-homocysteine (MetH route)
Step 1 of 1: methionine synthase (EC 2.1.1.13). Genes: DCD74_03875 (A0A344J4I2)
  (6S)-5-methyl-5,6,7,8-tetrahydrofolate + L-homocysteine = (6S)-5,6,7,8-tetrahydrofolate + L-methionine [RHEA:11172]

Not placed at a step:
Other members. Genes: DCD74_07535 (A0A344J694)
